Anaplerotic Reactions in Halobacteriovorax marinus SJ
Subsystem of EMBL GEMs Halobacteriovorax marinus SJ, a genome-scale metabolic model of Halobacteriovorax marinus SJ. It holds 4 reactions and 5 genes.
The model file names no subsystems; reactions are grouped by the subsystem or pathway that their identifiers have in BiGG, VMH, KEGG or MetaCyc, so a group may be only a fragment of its pathway.

1. Malic enzyme (NADP) (ME2), EC 1.1.1.40
   L-Malate + NADP+ -> CO2 + NADPH + Pyruvate  (cytosol)
   Genes: WP_014243197.1

2. Inorganic diphosphatase (PPA), EC 3.6.1.1
   H2O + Diphosphate -> H+ + 2 Phosphate  (cytosol)
   Genes: WP_014242919.1 or WP_014243268.1 or WP_014244480.1

3. Inorganic triphosphatase (PPA2), EC 3.6.1.25
   H2O + Inorganic triphosphate -> H+ + Phosphate + Diphosphate  (cytosol)
   Genes: WP_014242919.1 or WP_014244480.1

4. Phosphoenolpyruvate carboxykinase (PPCK), EC 4.1.1.49
   ATP + Oxaloacetate -> ADP + CO2 + Phosphoenolpyruvate  (cytosol)
   Genes: WP_044557197.1